A KEGG organism pathway
Organism: Streptomyces hundungensis (Prokaryotes > Bacteria > Actinomycetota > Streptomyces)
Projected from a reference pathway through KEGG orthologs, so not all of it need apply to this organism.

Reactions:
  Geranylgeranyl diphosphate => Prephytoene diphosphate. 2 Geranylgeranyl diphosphate <=> Diphosphate + Prephytoene diphosphate (R02065, EC 2.5.1.32). Catalysed by 15-cis-phytoene synthase: crtB_1 (DWB77_01407), crtB_3 (DWB77_06442).
  Prephytoene diphosphate => 15-cis-Phytoene. Prephytoene diphosphate <=> Diphosphate + 15-cis-Phytoene (R04218, EC 2.5.1.32). Catalysed by 15-cis-phytoene synthase: crtB_1, crtB_3.
  Prephytoene diphosphate => 15-cis-Phytoene. Prephytoene diphosphate <=> all-trans-Phytoene + Diphosphate (R07270, EC 2.5.1.32). Catalysed by 15-cis-phytoene synthase: crtB_1, crtB_3.

Name of this pathway: Carotenoid biosynthesis - Streptomyces hundungensis
KEGG pathway shun00906
Class: Metabolism > Metabolism of terpenoids and polyketides
